A KEGG organism pathway
Organism: Roseovarius indicus (Prokaryotes > Bacteria > Alphaproteobacteria > Roseovarius)
The steps and any description are KEGG's general ones. This genome's genes are matched to them by orthology.

Reaction sequence 1
1. Pyruvate + Thiamin diphosphate => 2-(alpha-Hydroxyethyl)thiamine diphosphate. Pyruvate + Thiamin diphosphate <=> 2-(alpha-Hydroxyethyl)thiamine diphosphate + CO2 (R00014, EC 1.2.4.1). Catalysed by pyruvate dehydrogenase E1 component subunit alpha: pdhA (RIdsm_01063), acoA (RIdsm_02289); pyruvate dehydrogenase E1 component subunit beta: bfmBAB (RIdsm_02288), bkdA2_2 (RIdsm_01062).
2. 2-(alpha-Hydroxyethyl)thiamine diphosphate + Enzyme N6-(lipoyl)lysine <=> [Dihydrolipoyllysine-residue acetyltransferase] S-acetyldihydrolipoyllysine + Thiamin diphosphate (R03270, EC 1.2.4.1). Catalysed by pyruvate dehydrogenase E1 component subunit alpha: pdhA, acoA; pyruvate dehydrogenase E1 component subunit beta: bfmBAB, bkdA2_2.
3. [Dihydrolipoyllysine-residue acetyltransferase] S-acetyldihydrolipoyllysine => Acetyl-CoA + Enzyme N6-(dihydrolipoyl)lysine. Acetyl-CoA + Enzyme N6-(dihydrolipoyl)lysine <=> CoA + [Dihydrolipoyllysine-residue acetyltransferase] S-acetyldihydrolipoyllysine (R02569, EC 2.3.1.12). Catalysed by pyruvate dehydrogenase E2 component (dihydrolipoyllysine-residue acetyltransferase): pdhC_2 (RIdsm_02287), pdhC_1 (RIdsm_01061).
  Alternative to steps 1-3: Pyruvate => Acetyl-CoA. Pyruvate + CoA + NAD+ <=> Acetyl-CoA + CO2 + NADH + H+ (R00209, EC 1.2.1.104). Catalysed by pyruvate dehydrogenase E1 component subunit alpha: pdhA, acoA; pyruvate dehydrogenase E1 component subunit beta: bfmBAB, bkdA2_2; dihydrolipoyl dehydrogenase: lpd3 (RIdsm_04554), lpdV (RIdsm_00823), lpd_1 (RIdsm_02985), lpd_2 (RIdsm_03102); pyruvate dehydrogenase E2 component (dihydrolipoyllysine-residue acetyltransferase): pdhC_2, pdhC_1.
4. Enzyme N6-(dihydrolipoyl)lysine <=> Enzyme N6-(lipoyl)lysine. Enzyme N6-(dihydrolipoyl)lysine + NAD+ <=> Enzyme N6-(lipoyl)lysine + NADH + H+ (R07618, EC 1.8.1.4). Catalysed by dihydrolipoyl dehydrogenase: lpd3, lpdV, lpd_1, lpd_2.

Reaction sequence 2
1. Octanoyl-[acp] => [Lipoyl-carrier protein E2]-N6-octanoyl-L-lysine. Octanoyl-[acp] + Lipoyl-carrier protein E2 <=> [Lipoyl-carrier protein E2]-N6-octanoyl-L-lysine + Acyl-carrier protein (R12427, EC 2.3.1.181). Catalysed by lipoyl(octanoyl) transferase: lipB (RIdsm_01730).
2. [Lipoyl-carrier protein E2]-N6-octanoyl-L-lysine => Enzyme N6-(dihydrolipoyl)lysine. [Lipoyl-carrier protein E2]-N6-octanoyl-L-lysine + [Fe-S] cluster scaffold protein carrying a [4Fe-4S]2+ cluster + 2 S-Adenosyl-L-methionine + 2 Reduced [2Fe-2S] ferredoxin + 8 H+ <=> Enzyme N6-(dihydrolipoyl)lysine + [Fe-S] cluster scaffold protein + 2 Hydrogen sulfide + 4 Fe2+ + 2 L-Methionine + 2 5'-Deoxyadenosine + 2 Oxidized [2Fe-2S] ferredoxin (R12423, EC 2.8.1.8). Catalysed by lipoyl synthase: lipA (RIdsm_02820).
3. From the substrate of step 1: Octanoyl-[acp] => [Glycine cleavage system H]-N6-octanoyl-L-lysine. Octanoyl-[acp] + Glycine cleavage system H <=> [Glycine cleavage system H]-N6-octanoyl-L-lysine + Acyl-carrier protein (R12428, EC 2.3.1.181). Catalysed by lipoyl(octanoyl) transferase: lipB.
4. [Glycine cleavage system H]-N6-octanoyl-L-lysine => Dihydrolipoylprotein. [Glycine cleavage system H]-N6-octanoyl-L-lysine + [Fe-S] cluster scaffold protein carrying a [4Fe-4S]2+ cluster + 2 S-Adenosyl-L-methionine + 2 Reduced [2Fe-2S] ferredoxin + 8 H+ <=> Dihydrolipoylprotein + [Fe-S] cluster scaffold protein + 2 Hydrogen sulfide + 4 Fe2+ + 2 L-Methionine + 2 5'-Deoxyadenosine + 2 Oxidized [2Fe-2S] ferredoxin (R12424, EC 2.8.1.8). Catalysed by lipoyl synthase: lipA.

Reaction sequence 3
1. Glycine + Lipoylprotein <=> [Protein]-S8-aminomethyldihydrolipoyllysine + CO2 (R03425, EC 1.4.4.2). Catalysed by glycine cleavage system P protein (glycine dehydrogenase): gcvP (RIdsm_03781).
2. [Protein]-S8-aminomethyldihydrolipoyllysine + Tetrahydrofolate <=> Dihydrolipoylprotein + 5,10-Methylenetetrahydrofolate + Ammonia (R04125, EC 2.1.2.10). Catalysed by glycine cleavage system T protein (aminomethyltransferase): gcvT_12 (RIdsm_03784), gcvT_1 (RIdsm_00110).
3. Dihydrolipoylprotein <=> Lipoylprotein. Dihydrolipoylprotein + NAD+ <=> Lipoylprotein + NADH + H+ (R03815, EC 1.8.1.4). Catalysed by dihydrolipoyl dehydrogenase: lpd3, lpdV, lpd_1, lpd_2.
4. From the substrate of step 2: Glycine + Tetrahydrofolate => Ammonia + 5,10-Methylenetetrahydrofolate. Glycine + Tetrahydrofolate + NAD+ <=> 5,10-Methylenetetrahydrofolate + Ammonia + CO2 + NADH + H+ (R01221, EC 1.4.1.27). Catalysed by glycine cleavage system P protein (glycine dehydrogenase): gcvP; dihydrolipoyl dehydrogenase: lpd3, lpdV, lpd_1, lpd_2; glycine cleavage system T protein (aminomethyltransferase): gcvT_12, gcvT_1; glycine cleavage system H protein: gcvH (RIdsm_03783).

Further reactions
  Links Enzyme N6-(dihydrolipoyl)lysine + 2-Methylpropanoyl-CoA and [Dihydrolipoyllysine-residue (2-methylpropanoyl)transferase] S-(2-methylpropanoyl)dihydrolipoyllysine. 2-Methylpropanoyl-CoA + Enzyme N6-(dihydrolipoyl)lysine <=> CoA + [Dihydrolipoyllysine-residue (2-methylpropanoyl)transferase] S-(2-methylpropanoyl)dihydrolipoyllysine (R02662, EC 2.3.1.168). Catalysed by 2-oxoisovalerate dehydrogenase E2 component (dihydrolipoyl transacylase): bkdB (RIdsm_00822).
  Links Enzyme N6-(dihydrolipoyl)lysine + (S)-2-Methylbutanoyl-CoA and [Dihydrolipoyllysine-residue (2-methylpropanoyl)transferase] S-(2-methylbutanoyl)dihydrolipoyllysine. (S)-2-Methylbutanoyl-CoA + Enzyme N6-(dihydrolipoyl)lysine <=> CoA + [Dihydrolipoyllysine-residue (2-methylpropanoyl)transferase] S-(2-methylbutanoyl)dihydrolipoyllysine (R03174, EC 2.3.1.168). Catalysed by 2-oxoisovalerate dehydrogenase E2 component (dihydrolipoyl transacylase): bkdB.
  Links Enzyme N6-(dihydrolipoyl)lysine + 3-Methylbutanoyl-CoA and [Dihydrolipoyllysine-residue (2-methylpropanoyl)transferase] S-(3-methylbutanoyl)dihydrolipoyllysine. 3-Methylbutanoyl-CoA + Enzyme N6-(dihydrolipoyl)lysine <=> CoA + [Dihydrolipoyllysine-residue (2-methylpropanoyl)transferase] S-(3-methylbutanoyl)dihydrolipoyllysine (R04097, EC 2.3.1.168). Catalysed by 2-oxoisovalerate dehydrogenase E2 component (dihydrolipoyl transacylase): bkdB.
  2-Oxoglutarate + Thiamin diphosphate => 3-Carboxy-1-hydroxypropyl-ThPP. 2-Oxoglutarate + Thiamin diphosphate <=> 3-Carboxy-1-hydroxypropyl-ThPP + CO2 (R00621, EC 1.2.4.2). Catalysed by 2-oxoglutarate dehydrogenase E1 component: sucA (RIdsm_04548).
  3-Carboxy-1-hydroxypropyl-ThPP + Enzyme N6-(lipoyl)lysine <=> [Dihydrolipoyllysine-residue succinyltransferase] S-succinyldihydrolipoyllysine + Thiamin diphosphate (R03316, EC 1.2.4.2). Catalysed by 2-oxoglutarate dehydrogenase E1 component: sucA.
  Links Thiamin diphosphate + 3-Methyl-2-oxobutanoic acid and 2-Methyl-1-hydroxypropyl-ThPP. 3-Methyl-2-oxobutanoic acid + Thiamin diphosphate <=> 2-Methyl-1-hydroxypropyl-ThPP + CO2 (R07599, EC 1.2.4.4). Catalysed by 2-oxoisovalerate dehydrogenase E1 component subunit alpha: bkdA1 (RIdsm_00820); 2-oxoisovalerate dehydrogenase E1 component subunit beta: bkdA2_1 (RIdsm_00821); 2-oxoisovalerate dehydrogenase E1 component: pdhB (RIdsm_04372).
  Links 2-Methyl-1-hydroxypropyl-ThPP + Enzyme N6-(lipoyl)lysine and Thiamin diphosphate + [Dihydrolipoyllysine-residue (2-methylpropanoyl)transferase] S-(2-methylpropanoyl)dihydrolipoyllysine. 2-Methyl-1-hydroxypropyl-ThPP + Enzyme N6-(lipoyl)lysine <=> [Dihydrolipoyllysine-residue (2-methylpropanoyl)transferase] S-(2-methylpropanoyl)dihydrolipoyllysine + Thiamin diphosphate (R07600, EC 1.2.4.4). Catalysed by 2-oxoisovalerate dehydrogenase E1 component subunit alpha: bkdA1; 2-oxoisovalerate dehydrogenase E1 component subunit beta: bkdA2_1; 2-oxoisovalerate dehydrogenase E1 component: pdhB.
  Links Thiamin diphosphate + 4-Methyl-2-oxopentanoate and 3-Methyl-1-hydroxybutyl-ThPP. 4-Methyl-2-oxopentanoate + Thiamin diphosphate <=> 3-Methyl-1-hydroxybutyl-ThPP + CO2 (R07601, EC 1.2.4.4). Catalysed by 2-oxoisovalerate dehydrogenase E1 component subunit alpha: bkdA1; 2-oxoisovalerate dehydrogenase E1 component subunit beta: bkdA2_1; 2-oxoisovalerate dehydrogenase E1 component: pdhB.
  Links 3-Methyl-1-hydroxybutyl-ThPP + Enzyme N6-(lipoyl)lysine and Thiamin diphosphate + [Dihydrolipoyllysine-residue (2-methylpropanoyl)transferase] S-(3-methylbutanoyl)dihydrolipoyllysine. 3-Methyl-1-hydroxybutyl-ThPP + Enzyme N6-(lipoyl)lysine <=> [Dihydrolipoyllysine-residue (2-methylpropanoyl)transferase] S-(3-methylbutanoyl)dihydrolipoyllysine + Thiamin diphosphate (R07602, EC 1.2.4.4). Catalysed by 2-oxoisovalerate dehydrogenase E1 component subunit alpha: bkdA1; 2-oxoisovalerate dehydrogenase E1 component subunit beta: bkdA2_1; 2-oxoisovalerate dehydrogenase E1 component: pdhB.
  Links Thiamin diphosphate + (S)-3-Methyl-2-oxopentanoic acid and 2-Methyl-1-hydroxybutyl-ThPP. (S)-3-Methyl-2-oxopentanoic acid + Thiamin diphosphate <=> 2-Methyl-1-hydroxybutyl-ThPP + CO2 (R07603, EC 1.2.4.4). Catalysed by 2-oxoisovalerate dehydrogenase E1 component subunit alpha: bkdA1; 2-oxoisovalerate dehydrogenase E1 component subunit beta: bkdA2_1; 2-oxoisovalerate dehydrogenase E1 component: pdhB.
  Links 2-Methyl-1-hydroxybutyl-ThPP + Enzyme N6-(lipoyl)lysine and Thiamin diphosphate + [Dihydrolipoyllysine-residue (2-methylpropanoyl)transferase] S-(2-methylbutanoyl)dihydrolipoyllysine. 2-Methyl-1-hydroxybutyl-ThPP + Enzyme N6-(lipoyl)lysine <=> [Dihydrolipoyllysine-residue (2-methylpropanoyl)transferase] S-(2-methylbutanoyl)dihydrolipoyllysine + Thiamin diphosphate (R07604, EC 1.2.4.4). Catalysed by 2-oxoisovalerate dehydrogenase E1 component subunit alpha: bkdA1; 2-oxoisovalerate dehydrogenase E1 component subunit beta: bkdA2_1; 2-oxoisovalerate dehydrogenase E1 component: pdhB.
  [Dihydrolipoyllysine-residue succinyltransferase] S-glutaryldihydrolipoyllysine => Enzyme N6-(dihydrolipoyl)lysine + Glutaryl-CoA. Glutaryl-CoA + Enzyme N6-(dihydrolipoyl)lysine <=> CoA + [Dihydrolipoyllysine-residue succinyltransferase] S-glutaryldihydrolipoyllysine (R02571, EC 2.3.1.61). Catalysed by 2-oxoglutarate dehydrogenase E2 component (dihydrolipoamide succinyltransferase): sucB (RIdsm_04549).
  [Dihydrolipoyllysine-residue succinyltransferase] S-succinyldihydrolipoyllysine => Succinyl-CoA + Enzyme N6-(dihydrolipoyl)lysine. Succinyl-CoA + Enzyme N6-(dihydrolipoyl)lysine <=> CoA + [Dihydrolipoyllysine-residue succinyltransferase] S-succinyldihydrolipoyllysine (R02570, EC 2.3.1.61). Catalysed by 2-oxoglutarate dehydrogenase E2 component (dihydrolipoamide succinyltransferase): sucB.

Name of this pathway: Lipoic acid metabolism - Roseovarius indicus
KEGG pathway rid00785
Class: Metabolism > Metabolism of cofactors and vitamins

Modules complete in this genome
  Glycine cleavage system (M00621)
  Pyruvate oxidation, pyruvate => acetyl-CoA (M00307)
  Lipoic acid biosynthesis, plants and bacteria, octanoyl-ACP => dihydrolipoyl-E2/H (M00881)
